Organism: Mus musculus (translated from human by orthology)
Evidence: text mining, prediction, high-throughput screens or automatic expansion of pathway diagrams; not curated as such by hand

Text-mined or predicted regulation:
1. Prkcb (Protein kinase C beta type) acts on [this gene product] [NetworKIN; PMID 17570479]
2. [this gene product] ([this gene product]) induces transcription of [this gene product] [ExTRI; PMID 7873532]
3. Transcription factors without a cited paper, each regulates transcription of [this gene product]: Cebpa, Egr1, Ets1, Fos, Foxa1, Foxp1, Gata3, Prdm14, Tfap2c [PAZAR, DoRothEA confidence D]; E2f1, Kmt2a, Rara, Sox9 [ReMap, DoRothEA confidence D]; Foxm1 [ARACNe-GTEx, ReMap, DoRothEA confidence C]; Myb [RegNetwork, TRED, DoRothEA confidence D]; Nfya, Nfyb [ENCODE-proximal]; Znf263 [HOCOMOCO, JASPAR, PAZAR, DoRothEA confidence C]
4. Phosphorylation at Ser34 by Prkcb [KEA; PMID 17570479]

Target: Hmgb2
Identifier: P30681
Protein name: High mobility group protein B2